# Sulfur relay system - Lysinibacillus pakistanensis
KEGG pathway lpak04122
Organism: Lysinibacillus pakistanensis (Prokaryotes > Bacteria > Bacilli > Lysinibacillus)
Projected from a reference pathway through KEGG orthologs, so not all of it need apply to this organism.
Class: Genetic Information Processing > Folding, sorting and degradation

Interactions and regulation (reference wiring, genes placed by orthology)
  Key: -> activation, -| inhibition, => induced expression, =| repressed expression, --- binding, -+- dissociation, ..> indirect effect, -/- lost interaction, ... state change.
  GDS87_04230 [iscS] group (GDS87_04230 [iscS], GDS87_16735 [iscS], GDS87_18085 [iscS], GDS87_18745 [iscS]) -> GDS87_08750 [TST]
  GDS87_04230 [iscS] group -> GDS87_22365 [tusA]
  GDS87_04230 [iscS] group -> thiI

Genes
  GDS87_04230: aminotransferase class V-fold PLP-dependent enzyme [K04487; EC 2.8.1.7]
  GDS87_16735: aminotransferase class V-fold PLP-dependent enzyme [K04487; EC 2.8.1.7]
  GDS87_18085: aminotransferase class V-fold PLP-dependent enzyme [K04487; EC 2.8.1.7]
  GDS87_18745: aminotransferase class V-fold PLP-dependent enzyme [K04487; EC 2.8.1.7]
  GDS87_08750: sulfurtransferase [K01011; EC 2.8.1.1, 2.8.1.2]
  GDS87_22365: hypothetical protein [K04085; EC 2.8.1.-]
  mnmA (GDS87_16730): tRNA 2-thiouridine(34) synthase MnmA [K00566; EC 2.8.1.13]
  thiI (GDS87_18080): tRNA 4-thiouridine(8) synthase ThiI [K03151; EC 2.8.1.4]
